# Phenazine biosynthesis - Mycolicibacterium helvum
KEGG pathway mhev00405
Organism: Mycolicibacterium helvum (Prokaryotes > Bacteria > Actinomycetota > Mycolicibacterium)
Derived from the reference map by orthology, which does not show that the pathway is active here.
Class: Metabolism > Biosynthesis of other secondary metabolites

Reactions:
* 5-Methylphenazine-1-carboxylate => Pyocyanine. 5-Methylphenazine-1-carboxylate + NADH + Oxygen <=> Pyocyanine + NAD+ + CO2 + H2O (R11346, EC 1.14.13.218). Catalysed by 5-methylphenazine-1-carboxylate 1-monooxygenase: MHEL_55810.
* Chorismate => Anthranilate. Chorismate + L-Glutamine <=> Anthranilate + Pyruvate + L-Glutamate (R00986, EC 4.1.3.27). Catalysed by anthranilate synthase component I: trpE (MHEL_56340).
* Phenazine-1-carboxylate => 1-Hydroxyphenazine. Phenazine-1-carboxylate + NADH + Oxygen + H+ <=> 1-Hydroxyphenazine + NAD+ + CO2 + H2O (R11578, EC 1.14.13.218). Catalysed by 5-methylphenazine-1-carboxylate 1-monooxygenase: MHEL_55810.
